EMBL GEMs Janibacter hoylei PVAS 1: Amino acids and related molecules
Organism: Janibacter hoylei PVAS 1
5 reactions and 2 genes.
The model file names no subsystems; reactions are grouped by the subsystem or pathway that their identifiers have in BiGG, VMH, KEGG or MetaCyc, so a group may be only a fragment of its pathway.

- (R)-2,3-Dihydroxy-3-methylpentanoate -> H2O + R 2 Oxo 3 methylpentanoate in the cytosol. Dihydroxy acid dehydratase  2 3 dihydroxy 3 methylpentanoate, no gene assigned.
- H2O + L-Isoleucine + Nicotinamide adenine dinucleotide <-> H+ + Nicotinamide adenine dinucleotide - reduced + Ammonium + R 2 Oxo 3 methylpentanoate in the cytosol. Isoleucine dehydrogenase (EC 1.4.1.20, 1.4.1.9), encoded by WP_007928020.1.
- Reduced glutathione + H2O <-> Cys-Gly + L-Glutamate in the extracellular space. Gamma glutamyltransferase (EC 3.4.19, 3.4.19.13), encoded by WP_007926206.1.
- D-erythro-1-(Imidazol-4-yl)glycerol 3-phosphate + H+ -> H2O + 3-(Imidazol-4-yl)-2-oxopropyl phosphate in the cytosol. Imidazoleglycerol phosphate dehydratase (EC 4.2.1.19), no gene assigned.
- H2O + S-Ribosyl-L-homocysteine -> L-Homocysteine + D-Ribose in the cytosol. 5 deoxyribos 5 ylhomocysteinase (EC 4.4.1.21), no gene assigned.